One subsystem of EMBL GEMs Thiomicrospira microaerophila ASL8 2, a genome-scale metabolic model of Thiomicrospira microaerophila ASL8 2: 4 reactions and 2 genes.
The model file names no subsystems; reactions are grouped by the subsystem or pathway that their identifiers have in BiGG, VMH, KEGG or MetaCyc, so a group may be only a fragment of its pathway.

- 4-Amino-5-hydroxymethyl-2-methylpyrimidine + CTP => 4-Amino-2-methyl-5-phosphomethylpyrimidine + CDP + H+ in the cytosol. Hydroxymethylpyrimidine kinase (CTP), encoded by WP_044410783.1.
- 4-Amino-5-hydroxymethyl-2-methylpyrimidine + UTP => 4-Amino-2-methyl-5-phosphomethylpyrimidine + H+ + UDP in the cytosol. Hydroxymethylpyrimidine kinase (UTP), encoded by WP_044410783.1.
- 4-Amino-5-hydroxymethyl-2-methylpyrimidine + GTP => 4-Amino-2-methyl-5-phosphomethylpyrimidine + GDP + H+ in the cytosol. Hydroxymethylpyrimidine kinase (GTP), encoded by WP_044410783.1.
- D-4'-Phosphopantothenate + CTP + L-Cysteine => N-((R)-4-Phosphopantothenoyl)-L-cysteine + CDP + H+ + Phosphate in the cytosol. Phosphopantothenate-cysteine ligase (EC 6.3.2.5), encoded by WP_044410184.1.

Genes: WP_044410783.1, WP_044410184.1

Subsystem: Vitamins and Cofactor Biosynthesis